Organism: Elaeis guineensis
Source: MapMan bin assignment (PLAZA 5.0)

Genes assigned to this bin (4):
p5.00_sc00019_p0139, p5.00_sc00044_p0109, p5.00_sc00042_p0037, p5.00_sc00020_p0034

MapMan bin: RNA processing > pre-mRNA splicing > spliceosome-associated non-snRNP factor activities > splicing factor (RSZ21/22)
Identifier: 16.2.6.4
Parent bin: RNA processing > pre-mRNA splicing > spliceosome-associated non-snRNP factor activities
